Folate biosynthesis - Mariluticola halotolerans
KEGG pathway mhar00790
Organism: Mariluticola halotolerans (Prokaryotes > Bacteria > Alphaproteobacteria > Mariluticola)
Projected from a reference pathway through KEGG orthologs, so not all of it need apply to this organism.
Class: Metabolism > Metabolism of cofactors and vitamins

## Molybdenum cofactor biosynthesis, GTP => molybdenum cofactor (module M00880, complete in this genome)
1) GTP => (8S)-3',8-Cyclo-7,8-dihydroguanosine 5'-triphosphate. GTP + S-Adenosyl-L-methionine + Reduced acceptor <=> (8S)-3',8-Cyclo-7,8-dihydroguanosine 5'-triphosphate + 5'-Deoxyadenosine + L-Methionine + Acceptor (R09394, EC 4.1.99.22). Catalysed by GTP 3',8-cyclase: moaA (L1P08_02035).
2) (8S)-3',8-Cyclo-7,8-dihydroguanosine 5'-triphosphate => Precursor Z. (8S)-3',8-Cyclo-7,8-dihydroguanosine 5'-triphosphate + H2O <=> Precursor Z + Diphosphate (R11372, EC 4.6.1.17). Catalysed by cyclic pyranopterin monophosphate synthase: moaC (L1P08_03005).
3) Precursor Z => Molybdopterin. Precursor Z + 2 Thiocarboxy-[sulfur-carrier protein] <=> Molybdopterin + 2 Sulfur-carrier protein (R09395, EC 2.8.1.12). Catalysed by molybdopterin synthase catalytic subunit: L1P08_00140.
4) Molybdopterin => Adenylated molybdopterin. ATP + Molybdopterin <=> Diphosphate + Adenylated molybdopterin (R09726, EC 2.7.7.75). Catalysed by molybdopterin adenylyltransferase: moaB (L1P08_07525).
5) Adenylated molybdopterin => Molybdoenzyme molybdenum cofactor. Adenylated molybdopterin + Molybdate <=> Molybdoenzyme molybdenum cofactor + AMP + H2O (R09735, EC 2.10.1.1). Catalysed by molybdopterin molybdotransferase: L1P08_03000.

## Tetrahydrofolate biosynthesis, GTP => THF (module M00126, partly present)
1) GTP => Formamidopyrimidine nucleoside triphosphate. GTP + H2O <=> Formamidopyrimidine nucleoside triphosphate (R00428, EC 3.5.4.16). Catalysed by GTP cyclohydrolase IA: folE (L1P08_04945).
2) Formamidopyrimidine nucleoside triphosphate => 2,5-Diaminopyrimidine nucleoside triphosphate. Formamidopyrimidine nucleoside triphosphate + H2O <=> 2,5-Diaminopyrimidine nucleoside triphosphate + Formate (R05046, EC 3.5.4.16). Catalysed by GTP cyclohydrolase IA: folE.
3) 2,5-Diaminopyrimidine nucleoside triphosphate <=> 2,5-Diamino-6-(5'-triphosphoryl-3',4'-trihydroxy-2'-oxopentyl)-amino-4-oxopyrimidine (R05048, EC 3.5.4.16). Catalysed by GTP cyclohydrolase IA: folE.
4) 2,5-Diamino-6-(5'-triphosphoryl-3',4'-trihydroxy-2'-oxopentyl)-amino-4-oxopyrimidine => 7,8-Dihydroneopterin 3'-triphosphate. 7,8-Dihydroneopterin 3'-triphosphate + H2O <=> 2,5-Diamino-6-(5'-triphosphoryl-3',4'-trihydroxy-2'-oxopentyl)-amino-4-oxopyrimidine (R04639, EC 3.5.4.16). Catalysed by GTP cyclohydrolase IA: folE.
5) 7,8-Dihydroneopterin 3'-triphosphate => Dihydroneopterin phosphate. Reaction R04638. No gene is listed for this step.
6) Dihydroneopterin phosphate => 7,8-Dihydroneopterin. Reaction R04621. No gene is listed for this step.
7) 7,8-Dihydroneopterin => 6-(Hydroxymethyl)-7,8-dihydropterin. 7,8-Dihydroneopterin <=> Glycolaldehyde + 6-(Hydroxymethyl)-7,8-dihydropterin (R03504, EC 4.1.2.25). Catalysed by 7,8-dihydroneopterin aldolase/epimerase/oxygenase: folB (L1P08_04515).
8) 6-(Hydroxymethyl)-7,8-dihydropterin => 6-Hydroxymethyl-7,8-dihydropterin diphosphate. ATP + 6-(Hydroxymethyl)-7,8-dihydropterin <=> AMP + 6-Hydroxymethyl-7,8-dihydropterin diphosphate (R03503, EC 2.7.6.3). Catalysed by 2-amino-4-hydroxy-6-hydroxymethyldihydropteridine diphosphokinase: folK (L1P08_04520).
9) From the product of step 7: 6-(Hydroxymethyl)-7,8-dihydropterin => Dihydropteroate. 6-(Hydroxymethyl)-7,8-dihydropterin + 4-Aminobenzoate <=> Dihydropteroate + H2O (R03066, EC 2.5.1.15). Catalysed by dihydropteroate synthase: folP (L1P08_04510).
10) From the product of step 8: 6-Hydroxymethyl-7,8-dihydropterin diphosphate => Dihydropteroate. 6-Hydroxymethyl-7,8-dihydropterin diphosphate + 4-Aminobenzoate <=> Diphosphate + Dihydropteroate (R03067, EC 2.5.1.15). Catalysed by dihydropteroate synthase: folP.
11) Dihydropteroate => Dihydrofolate. ATP + Dihydropteroate + L-Glutamate <=> ADP + Orthophosphate + Dihydrofolate (R02237, EC 6.3.2.12, 6.3.2.17). Catalysed by dihydrofolate synthase / folylpolyglutamate synthase: L1P08_09930.
12) Dihydrofolate <=> Tetrahydrofolate. Tetrahydrofolate + NAD+ <=> Dihydrofolate + NADH + H+ (R00936, EC 1.5.1.3). Catalysed by dihydrofolate reductase: L1P08_01190. Alternatively: Tetrahydrofolate + NADP+ <=> Dihydrofolate + NADPH + H+ (R00939, EC 1.5.1.3). Catalysed by dihydrofolate reductase: L1P08_01190.

## Further reactions
- GTP => 2,5-Diamino-6-(5-phospho-D-ribosylamino)pyrimidin-4(3H)-one. GTP + 4 H2O <=> Formate + 2,5-Diamino-6-(5-phospho-D-ribosylamino)pyrimidin-4(3H)-one + 2 Orthophosphate (R00425, EC 3.5.4.25). Catalysed by 3,4-dihydroxy 2-butanone 4-phosphate synthase / GTP cyclohydrolase II: ribB (L1P08_15265).
- 7,8-Dihydroneopterin => 7,8-Dihydroxanthopterin. 7,8-Dihydroneopterin + Oxygen <=> 7,8-Dihydroxanthopterin + Formate + Glycolaldehyde (R11037, EC 1.13.11.81). Catalysed by 7,8-dihydroneopterin aldolase/epimerase/oxygenase: folB.
- 7,8-Dihydroneopterin <=> 7,8-Dihydromonapterin (R11073, EC 5.1.99.8). Catalysed by 7,8-dihydroneopterin aldolase/epimerase/oxygenase: folB.
- Dihydrofolate <=> Folate. Dihydrofolate + NAD+ <=> Folate + NADH + H+ (R02235, EC 1.5.1.3). Catalysed by dihydrofolate reductase: L1P08_01190.
- Folate => Tetrahydrofolate. Tetrahydrofolate + 2 NAD+ <=> Folate + 2 NADH + 2 H+ (R00937, EC 1.5.1.3). Catalysed by dihydrofolate reductase: L1P08_01190.
- Tetrahydrofolate <=> THF-L-glutamate. ATP + Tetrahydrofolate + L-Glutamate <=> ADP + Orthophosphate + THF-L-glutamate (R00942, EC 6.3.2.17). Catalysed by dihydrofolate synthase / folylpolyglutamate synthase: L1P08_09930.
- Folate => Tetrahydrofolate. Tetrahydrofolate + 2 NADP+ <=> Folate + 2 NADPH + 2 H+ (R00940, EC 1.5.1.3). Catalysed by dihydrofolate reductase: L1P08_01190.
- Dihydrofolate <=> Folate. Dihydrofolate + NADP+ <=> Folate + NADPH + H+ (R02236, EC 1.5.1.3). Catalysed by dihydrofolate reductase: L1P08_01190.
- 4a-Hydroxytetrahydrobiopterin => Dihydrobiopterin. 4a-Hydroxytetrahydrobiopterin <=> Dihydrobiopterin + H2O (R04734, EC 4.2.1.96). Catalysed by 4a-hydroxytetrahydrobiopterin dehydratase: L1P08_11575.
- 7,8-Dihydrobiopterin => Tetrahydrobiopterin. Tetrahydrobiopterin + NADP+ <=> 7,8-Dihydrobiopterin + NADPH + H+ (R11765, EC 1.5.1.3). Catalysed by dihydrofolate reductase: L1P08_01190.
- Molybdoenzyme molybdenum cofactor => Guanylyl molybdenum cofactor. Molybdoenzyme molybdenum cofactor + GTP <=> Guanylyl molybdenum cofactor + Diphosphate (R11581, EC 2.7.7.77). Catalysed by molybdenum cofactor guanylyltransferase: L1P08_03600.
- THF-polyglutamate <=> THF-polyglutamate. ATP + THF-polyglutamate(n) + L-Glutamate <=> ADP + Orthophosphate + THF-polyglutamate(n+1) (R04241, EC 6.3.2.17). Catalysed by dihydrofolate synthase / folylpolyglutamate synthase: L1P08_09930.

## Compounds on the reference map, across all species
GTP; Tetrahydrofolate; 5-Phospho-alpha-D-ribose 1-diphosphate; 4-Hydroxybenzoate; Chorismate; Glycolaldehyde; Dihydrobiopterin; Tetrahydrobiopterin; Dihydrofolate; Folate; 4-Aminobenzoate; Sepiapterin; Dihydropteroate; 5,6,7,8-Tetrahydromethanopterin; 6-(Hydroxymethyl)-7,8-dihydropterin; 2,5-Diamino-6-(5-phospho-D-ribosylamino)pyrimidin-4(3H)-one; Pyrimidodiazepine; 7,8-Dihydrobiopterin; THF-polyglutamate; 6-Pyruvoyltetrahydropterin; 6-Lactoyl-5,6,7,8-tetrahydropterin; 6-Hydroxymethyl-7,8-dihydropterin diphosphate; 7,8-Dihydroneopterin; 7,8-Dihydroneopterin 3'-triphosphate; Formamidopyrimidine nucleoside triphosphate; 2,5-Diaminopyrimidine nucleoside triphosphate; Molybdopterin; Dihydroneopterin phosphate; Neopterin; 7,8-Dihydromethanopterin; 2,5-Diamino-6-(5'-triphosphoryl-3',4'-trihydroxy-2'-oxopentyl)-amino-4-oxopyrimidine; Biopterin; THF-L-glutamate; 4-Amino-4-deoxychorismate; 4a-Hydroxytetrahydrobiopterin; 7-Cyano-7-carbaguanine; 7-Aminomethyl-7-carbaguanine; Molybdoenzyme molybdenum cofactor; Precursor Z; Tetrahydrosarcinapterin; Adenylated molybdopterin; Guanylyl molybdenum cofactor; 6-Carboxy-5,6,7,8-tetrahydropterin; 7-Carboxy-7-carbaguanine; L-threo-Tetrahydrobiopterin; 4-(beta-D-Ribofuranosyl)aniline 5'-phosphate; N-[(7,8-Dihydropterin-6-yl)methyl]-4-(beta-D-ribofuranosyl)aniline 5'-phosphate; 7,8-Dihydroneopterin 2'-phosphate; 7,8-Dihydroneopterin 2',3'-cyclic phosphate; 5,6,7,8-Tetrahydromonapterin; 7,8-Dihydromonapterin; 7,8-Dihydroxanthopterin; 7,8-Dihydromonapterin 3'-triphosphate; 4-(beta-D-Ribofuranosyl)phenol 5'-phosphate; (8S)-3',8-Cyclo-7,8-dihydroguanosine 5'-triphosphate; Cytidylyl molybdenum cofactor; Thio-molybdenum cofactor; 6-(1'-Hydroxy-2'-oxopropyl)-tetrahydropterin

## Modules complete in this genome
- Molybdenum cofactor biosynthesis, GTP => molybdenum cofactor (M00880)

## Related pathways
- Purine metabolism; Benzoate degradation; Phenylalanine, tyrosine and tryptophan biosynthesis; One carbon pool by folate; Methane metabolism
